Organism: Flavobacterium johnsoniae UW101. Proteins placed by automatic annotation (unreviewed entries).

Sub-pathway: 3-deoxy-D-manno-octulosonate from D-ribulose 5-phosphate
Step 2 of 3: 3-deoxy-8-phosphooctulonate synthase (EC 2.5.1.55). Genes: Fjoh_3513 (A5FE37)
  D-arabinose 5-phosphate + phosphoenolpyruvate + H2O = 3-deoxy-alpha-D-manno-2-octulosonate-8-phosphate + phosphate [RHEA:14053]

Pathway: 3-deoxy-D-manno-octulosonate biosynthesis (carbohydrate biosynthesis) in Flavobacterium johnsoniae UW101.
